Organism: Elaeis guineensis
Source: MapMan bin assignment (PLAZA 5.0)

Subunit alpha (5):
p5.00_sc00002_p0459 p5.00_sc00032_p0125 p5.00_sc00172_p0012 p5.00_sc00189_p0026 p5.00_sc00360_p0018

Subunit beta (5):
p5.00_sc00046_p0010, p5.00_sc00177_p0030, p5.00_sc00486_p0004, p5.00_sc00839_p0002, p5.00_sc03688_p0001

MapMan bin: Protein homeostasis > protein quality control > ribosome-associated chaperone activities > NAC chaperone heterodimer
Identifier: 19.1.2.1
Parent bin: Protein homeostasis > protein quality control > ribosome-associated chaperone activities
Child terms with annotated genes: Protein homeostasis > protein quality control > ribosome-associated chaperone activities > NAC chaperone heterodimer > subunit alpha (5); Protein homeostasis > protein quality control > ribosome-associated chaperone activities > NAC chaperone heterodimer > subunit beta (5)
